One subsystem of EMBL GEMs Bacillus acidiceler DSM 18954, a genome-scale metabolic model of Bacillus acidiceler DSM 18954: 20 reactions and 15 genes.
The model file names no subsystems; reactions are grouped by the subsystem or pathway that their identifiers have in BiGG, VMH, KEGG or MetaCyc, so a group may be only a fragment of its pathway.

- O2 + 1 2 dihydroxy 3 keto 5 methylthiopentene => Formate + 2-keto-4-methylthiobutyrate in the cytosol. 1 2 dihydroxy 3 keto 5 methylthiopentene dioxygenase  2 keto 4 methylthiobutyrate, encoded by B6K90_RS21305 [WP_088014735_1].
- Acetyl-CoA + L-Homoserine <=> CoA + O Acetyl L homoserine in the cytosol. Homoserine O trans acetylase (EC 2.3.1.31), encoded by metA [WP_088011755_1].
- Hydrogen sulfide + O Acetyl L homoserine => Acetate + H+ + L-Homocysteine in the cytosol. O acetylhomoserine  thiol  lyase (EC 2.5.1.49), encoded by B6K90_RS01240 [WP_088010724_1].
- S-Adenosyl-L-homocysteine + H2O <=> Adenosine + L-Homocysteine in the cytosol. Adenosylhomocysteinase (EC 3.3.1.1), no gene assigned.
- S-Adenosyl-L-methionine + L-Homocysteine => S-Adenosyl-L-homocysteine + H+ + L-Methionine in the cytosol. Homocysteine S-methyltransferase (EC 2.1.1.10), encoded by mmuM [WP_088012026_1].
- S-Adenosyl-L-homocysteine + H2O => Adenine + S-Ribosyl-L-homocysteine in the cytosol. S-adenosylhomocysteine nucleosidase (EC 3.2.2.9), encoded by B6K90_RS14620 [WP_088013523_1] or mtnN [WP_088013683_1].
- S-Ribosyl-L-homocysteine => 4,5-dihydroxy-2,3-pentanedione + L-Homocysteine in the cytosol. S-ribosylhomocysteine cleavage enzyme (EC 4.4.1.21), encoded by B6K90_RS01230 [WP_088010722_1].
- 4,5-dihydroxy-2,3-pentanedione => H2O + 4-hydroxy-5-methyl-3(2H)-furanone in the cytosol. 4,5-dihydroxy-2,3-pentanedione cyclization (spontaneous), spontaneous (no gene).
- L-Homocysteine + S-Methyl-L-methionine => H+ + 2 L-Methionine in the cytosol. Homocysteine Methyltransferase (EC 2.1.1.10), encoded by mmuM [WP_088012026_1].
- ATP + H2O + L-Methionine => S-Adenosyl-L-methionine + Phosphate + Diphosphate in the cytosol. Methionine adenosyltransferase (EC 2.5.1.6), encoded by metK [WP_088013595_1].
- H2O + L-Methionine => 2-Oxobutanoate + Ammonium + Methanethiol in the cytosol. Methionine g lyase (EC 4.4.1.11), encoded by megL [WP_088011067_1].
- 5-Methyltetrahydrofolate + L-Homocysteine => H+ + L-Methionine + 5,6,7,8-Tetrahydrofolate in the cytosol. Methionine synthase (EC 2.1.1.13), encoded by metH [WP_088011754_1] or metE [WP_088012783_1].
- 5-Methyltetrahydrofolate + L-Homocysteine => L-Methionine + 5,6,7,8-Tetrahydrofolate in the cytosol. METS (EC 2.1.1.13), encoded by metH [WP_088011754_1].
- L-Cysteine + O Acetyl L homoserine => Acetate + L-Cystathionine + H+ in the cytosol. Metb1 (EC 2.5.1.48), encoded by B6K90_RS01240 [WP_088010724_1].
- L-Cystathionine + H2O => 2-Oxobutanoate + L-Cysteine + Ammonium in the cytosol. Cystathionine g lyase (EC 4.4.1.1), encoded by B6K90_RS10900 [WP_088012761_1].
- L-Cysteine + O-Succinyl-L-homoserine => L-Cystathionine + H+ + Succinate in the cytosol. O-succinylhomoserine lyase (L-cysteine) (EC 2.5.1.48), encoded by B6K90_RS01240 [WP_088010724_1].
- L-Cystathionine + H2O => L-Homocysteine + Ammonium + Pyruvate in the cytosol. Cystathionine b-lyase (EC 4.4.1.8), encoded by B6K90_RS10895 [WP_088012760_1] or B6K90_RS10900 [WP_088012761_1] or B6K90_RS17620 [WP_088014077_1] or B6K90_RS21225 [WP_088014721_1].
- L-Homoserine + Succinyl-CoA => CoA + O-Succinyl-L-homoserine in the cytosol. Homoserine O-succinyltransferase (EC 2.3.1.46), encoded by metA [WP_088011755_1].
- Hydrogen sulfide + O-Succinyl-L-homoserine => H+ + L-Homocysteine + Succinate in the cytosol. O-succinylhomoserine lyase (H2S) (EC 2.5.1.48), encoded by B6K90_RS01240 [WP_088010724_1].
- H2O + O-Succinyl-L-homoserine => 2-Oxobutanoate + H+ + Ammonium + Succinate in the cytosol. O succinylhomoserine lyase  elimination   reversible (EC 4.2.99.9), encoded by B6K90_RS01240 [WP_088010724_1].

Genes: B6K90_RS14620, mtnN, B6K90_RS01240, B6K90_RS10900, B6K90_RS10895, B6K90_RS17620, B6K90_RS21225, B6K90_RS21305, mmuM, metA, metK, megL, metH, metE, B6K90_RS01230

Subsystem: Methionine Metabolism